Organism: Paenibacillus dendritiformis C454. Proteins placed by automatic annotation (unreviewed entries).

Sub-pathway: CTP from UDP
Step 2 of 2: CTP synthase (glutamine hydrolyzing) (EC 6.3.4.2). Genes: pyrG (PDENDC454_22594, H3SLT0)
  UTP + L-glutamine + ATP + H2O = CTP + L-glutamate + ADP + phosphate + 2 H(+) [RHEA:26426]
  L-glutamine + H2O = L-glutamate + NH4(+) [RHEA:15889]
  UTP + NH4(+) + ATP = CTP + ADP + phosphate + 2 H(+) [RHEA:16597]

Pathway: CTP biosynthesis via de novo pathway (pyrimidine metabolism) in Paenibacillus dendritiformis C454.
